3,4-dihydroxybenzoate biosynthesis in Streptomyces apricus

Class: Aromatic compound metabolism. Proteins placed by automatic annotation (unreviewed entries).

Sub-pathway: 3,4-dihydroxybenzoate from 3-dehydroquinate
Step 2 of 2: 3-dehydroshikimate dehydratase (EC 4.2.1.118). Genes: FGF04_10565 (A0A5B0BE11)
  3-dehydroshikimate = 3,4-dihydroxybenzoate + H2O [RHEA:24848]
